Translation factors in Longitalea SCSIO 12813

Genome GCF_030845195.1 (Bacteroidota); 12 of 21 orthologous groups present.

- SUI1, Translation initiation factor 1 (eIF-1/SUI1) (COG0023): RA156_RS01360 (WP_306642169.1, 116 aa)
- TufA, Translation elongation factor EF-Tu, a GTPase (COG0050): RA156_RS02445 (WP_306642486.1, 395 aa)
- Pth, Peptidyl-tRNA hydrolase (COG0193; EC 3.1.1.29): RA156_RS15660 (WP_306641427.1, 187 aa)
  an N-acyl-L-alpha-aminoacyl-tRNA + H2O = an N-acyl-L-amino acid + a tRNA + H(+)
- PrfA, Protein chain release factor RF1 (COG0216): RA156_RS02360 (WP_306642472.1, 359 aa)
- Efp, Translation elongation factor P (EF-P)/translation initiation factor 5A (eIF-5A) (COG0231): RA156_RS12625 (WP_306640536.1, 188 aa)
- Tsf, Translation elongation factor EF-Ts (COG0264): RA156_RS14480 (WP_306641110.1, 275 aa)
- InfC, Translation initiation factor IF-3 (COG0290): RA156_RS03415 (WP_306642789.1, 151 aa)
- InfA, Translation initiation factor IF-1 (COG0361): RA156_RS11445 (WP_306640225.1, 73 aa)
- FusA, Translation elongation factor EF-G, a GTPase (COG0480): RA156_RS11565 (WP_306640250.1, 702 aa)
- InfB, Translation initiation factor IF-2, a GTPase (COG0532): RA156_RS16580 (WP_306641742.1, 963 aa)
- PrfB, Protein chain release factor PrfB (COG1186): RA156_RS15835 (WP_306641489.1, 370 aa)
- PrfC, Peptide chain release factor RF-3 (COG4108): RA156_RS07305 (WP_306643912.1, 531 aa)
Not found in this genome: SUI2 (COG1093), GCD2 (COG1184), eRF1 (COG1503), GCD7 (COG1601), TIF6 (COG1976), EFB1 (COG2092), SelB (COG3276), TEF1 (COG5256), GCD11 (COG5257)
